S-adenosyl-L-methionine biosynthesis in Methanobrevibacter arboriphilus JCM 13429 = DSM 1125

Class: Amino-acid biosynthesis. Proteins placed by automatic annotation (unreviewed entries).

Sub-pathway: S-adenosyl-L-methionine from L-methionine
Step 1 of 1: methionine adenosyltransferase (EC 2.5.1.6). Genes: mat (MBBAR_3c00630, A0A1V6N3Y3)
  L-methionine + ATP + H2O = S-adenosyl-L-methionine + phosphate + diphosphate [RHEA:21080]

Not placed at a step:
Member: S-adenosylhomocysteine deaminase (EC 3.5.4.28); adenosine deaminase (EC 3.5.4.4); S-methyl-5'-thioadenosine deaminase (EC 3.5.4.31); 5'-deoxyadenosine deaminase (EC 3.5.4.41). Genes: dadD (MBBAR_12c00040, A0A1V6N1C6)
  S-adenosyl-L-homocysteine + H2O + H(+) = S-inosyl-L-homocysteine + NH4(+) [RHEA:20716]
  adenosine + H2O + H(+) = inosine + NH4(+) [RHEA:24408]
  S-methyl-5'-thioadenosine + H2O + H(+) = S-methyl-5'-thioinosine + NH4(+) [RHEA:25025]
  5'-deoxyadenosine + H2O + H(+) = 5'-deoxyinosine + NH4(+) [RHEA:42892]
Member: S-inosyl-L-homocysteine hydrolase (EC 3.13.1.9). Genes: ahcY (MBBAR_3c01810, A0A1V6N4C4)
  S-inosyl-L-homocysteine + H2O = L-homocysteine + inosine [RHEA:59828]
